# Protein homeostasis > ubiquitin-proteasome system > membrane-associated protein degradation > ER-associated protein degradation (ERAD) > HRD1 E3 ubiquitin ligase complex > E2 ubiquitin-conjugating component Ubc7/13/14

Organism: Allium sativum
Source: MapMan bin assignment (PLAZA 5.0)

Genes assigned to this bin (2):
- Asa2G01450
- Asa4G00392

Identifier: 19.2.4.2.1.2
Parent bin: Protein homeostasis > ubiquitin-proteasome system > membrane-associated protein degradation > ER-associated protein degradation (ERAD) > HRD1 E3 ubiquitin ligase complex
